Organism: Eucalyptus grandis
Source: MapMan bin assignment (PLAZA 5.0)

Genes assigned to this bin (2):
- Eucgr.I02344
- LOC104419655 (DNA-(apurinic or apyrimidinic site) endonuclease 2)

MapMan bin: DNA damage response > base excision repair (BER) > apurinic/apyrimidinic (AP) endonuclease activities > AP-endonuclease (APE2)
Identifier: 14.5.10.2
Parent bin: DNA damage response > base excision repair (BER) > apurinic/apyrimidinic (AP) endonuclease activities
